Pathway: Peroxisome - Methylotuvimicrobium buryatense
KEGG pathway mbur04146
Organism: Methylotuvimicrobium buryatense (Prokaryotes > Bacteria > other Gammaproteobacteria > Methylotuvimicrobium)
Projected from a reference pathway through KEGG orthologs, so not all of it need apply to this organism.
Class: Cellular Processes > Transport and catabolism

Genes:
EQU24_04625: aminotransferase class V-fold PLP-dependent enzyme [K00830; EC 2.6.1.44, 2.6.1.45, 2.6.1.51]
EQU24_21320: NADP-dependent isocitrate dehydrogenase [K00031; EC 1.1.1.42]
EQU24_14750: catalase [K03781; EC 1.11.1.6]
sodB (EQU24_04025): superoxide dismutase [Fe] [K04564; EC 1.15.1.1]
